MapMan bin: Protein biosynthesis > translation elongation > eEF1 aminoacyl-tRNA binding factor activity > eEF1B eEF1A-GDP-recycling complex
Species: Phyllostachys edulis
Database: MapMan bin assignment (PLAZA 5.0)
Identifier: 17.5.1.2
Parent bin: Protein biosynthesis > translation elongation > eEF1 aminoacyl-tRNA binding factor activity
Child terms with annotated genes: Protein biosynthesis > translation elongation > eEF1 aminoacyl-tRNA binding factor activity > eEF1B eEF1A-GDP-recycling complex > component eEF1B-beta/-delta (6); Protein biosynthesis > translation elongation > eEF1 aminoacyl-tRNA binding factor activity > eEF1B eEF1A-GDP-recycling complex > component eEF1B-gamma (5)

Protein biosynthesis > translation elongation > eEF1 aminoacyl-tRNA binding factor activity > eEF1B eEF1A-GDP-recycling complex > component eEF1B-beta/-delta (6):
- PH02Gene10582
- PH02Gene13486
- PH02Gene35682
- PH02Gene21887
- PH02Gene04436
- PH02Gene20184

Protein biosynthesis > translation elongation > eEF1 aminoacyl-tRNA binding factor activity > eEF1B eEF1A-GDP-recycling complex > component eEF1B-gamma (5):
- PH02Gene36266
- PH02Gene41763
- PH02Gene17147
- PH02Gene28298
- PH02Gene06120
